SRR22360836_bin.4 (ParkinsonLab/Chicken_microbiome), a genome-scale metabolic model of Massilicoli timonensis: subsystems with one or two reactions (part 1 of 2)
The model file names no subsystems; reactions are grouped by the subsystem or pathway that their identifiers have in BiGG, VMH, KEGG or MetaCyc, so a group may be only a fragment of its pathway.

1. ATP:AMP phosphotransferase, EC 2.7.4.3
   H+ + ATP + AMP <=> 2 ADP  (cytosol)
   Genes: k141_67792_696_1319
2. ATP:dAMP phosphotransferase, EC 2.7.4.3
   H+ + ATP + dAMP <=> ADP + dADP  (cytosol)
   Genes: k141_67792_696_1319
Subsystem: adenosine ribonucleotides de novo biosynthesis

1. ATP:L-methionine S-adenosyltransferase, EC 2.5.1.6, 2.4.2.13
   H2O + ATP + L-Methionine => PPi + Phosphate + H+ + S-Adenosyl-L-methionine  (cytosol)
   Genes: k141_65562_5837_6925
2. ATP:L-selenomethione S-adenosyltransferase, EC 2.5.1.6, 2.4.2.13
   H2O + ATP + Selenomethionine => PPi + Phosphate + H+ + Se-Adenosylselenomethionine  (cytosol)
   Genes: k141_65562_5837_6925
Subsystem: L-methionine degradation I (to L-homocysteine)

1. ATP:L-methionine S-adenosyltransferase, EC 2.5.1.6, 2.4.2.13
   H2O + ATP + L-Methionine => PPi + Phosphate + H+ + S-Adenosyl-L-methionine  (cytosol)
   Genes: k141_65562_5837_6925
2. ATP:L-selenomethione S-adenosyltransferase, EC 2.5.1.6, 2.4.2.13
   H2O + ATP + Selenomethionine => PPi + Phosphate + H+ + Se-Adenosylselenomethionine  (cytosol)
   Genes: k141_65562_5837_6925
Subsystem: S-adenosyl-L-methionine cycle II

1. ATP:L-methionine S-adenosyltransferase, EC 2.5.1.6, 2.4.2.13
   H2O + ATP + L-Methionine => PPi + Phosphate + H+ + S-Adenosyl-L-methionine  (cytosol)
   Genes: k141_65562_5837_6925
2. ATP:L-selenomethione S-adenosyltransferase, EC 2.5.1.6, 2.4.2.13
   H2O + ATP + Selenomethionine => PPi + Phosphate + H+ + Se-Adenosylselenomethionine  (cytosol)
   Genes: k141_65562_5837_6925
Subsystem: S-adenosyl-L-methionine salvage I

1. ATP:L-methionine S-adenosyltransferase, EC 2.5.1.6, 2.4.2.13
   H2O + ATP + L-Methionine => PPi + Phosphate + H+ + S-Adenosyl-L-methionine  (cytosol)
   Genes: k141_65562_5837_6925
2. ATP:L-selenomethione S-adenosyltransferase, EC 2.5.1.6, 2.4.2.13
   H2O + ATP + Selenomethionine => PPi + Phosphate + H+ + Se-Adenosylselenomethionine  (cytosol)
   Genes: k141_65562_5837_6925
Subsystem: S-adenosyl-L-methionine biosynthesis

1. ATP:L-methionine S-adenosyltransferase, EC 2.5.1.6, 2.4.2.13
   H2O + ATP + L-Methionine => PPi + Phosphate + H+ + S-Adenosyl-L-methionine  (cytosol)
   Genes: k141_65562_5837_6925
2. ATP:L-selenomethione S-adenosyltransferase, EC 2.5.1.6, 2.4.2.13
   H2O + ATP + Selenomethionine => PPi + Phosphate + H+ + Se-Adenosylselenomethionine  (cytosol)
   Genes: k141_65562_5837_6925
Subsystem: PWY-6151-GS

1. AMP:diphosphate phospho-D-ribosyltransferase, EC 2.4.2.8
   PRPP + Adenine => PPi + H+ + AMP  (cytosol)
   Genes: k141_64502_528_1
2. GMP:diphosphate 5-phospho-alpha-D-ribosyltransferase, EC 2.4.2.22
   PRPP + Guanine => PPi + H+ + GMP  (cytosol)
   Genes: k141_64502_528_1
Subsystem: adenine and adenosine salvage II

1. (S)-Lactate:ferricytochrome-c 2-oxidoreductase, EC 1.1.2.3
   2 Cytochrome c3+ + L-Lactate => 2 H+ + Pyruvate + 2 Cytochrome c2+  (cytosol)
   Genes: k141_9496_1311_484
2. acetyl-CoA:phosphate acetyltransferase, EC 2.3.1.8
   Phosphate + Acetyl-CoA <=> CoA + Acetylphosphate  (cytosol)
   Genes: k141_108775_1428_2378
Subsystem: lactate fermentation to acetate, CO2 and hydrogen (Desulfovibrionales)

1. acetyl-CoA:phosphate acetyltransferase, EC 2.3.1.8
   Phosphate + Acetyl-CoA <=> CoA + Acetylphosphate  (cytosol)
   Genes: k141_108775_1428_2378
2. Glycerol:NAD+ oxidoreductase, EC 1.1.1.21, 1.1.1.139
   NAD + Glycerol <=> H+ + NADH + D-Glyceraldehyde  (cytosol)
   Genes: k141_104881_1217_2086
Subsystem: acetylene degradation

1. acetyl-CoA:phosphate acetyltransferase, EC 2.3.1.8
   Phosphate + Acetyl-CoA <=> CoA + Acetylphosphate  (cytosol)
   Genes: k141_108775_1428_2378
Subsystem: L-lysine fermentation to acetate and butanoate

1. acetyl-CoA:phosphate acetyltransferase, EC 2.3.1.8
   Phosphate + Acetyl-CoA <=> CoA + Acetylphosphate  (cytosol)
   Genes: k141_108775_1428_2378
Subsystem: gallate degradation III (anaerobic)

1. acetyl-CoA:phosphate acetyltransferase, EC 2.3.1.8
   Phosphate + Acetyl-CoA <=> CoA + Acetylphosphate  (cytosol)
   Genes: k141_108775_1428_2378
Subsystem: acetate and ATP formation from acetyl-CoA I

1. acetyl-CoA:phosphate acetyltransferase, EC 2.3.1.8
   Phosphate + Acetyl-CoA <=> CoA + Acetylphosphate  (cytosol)
   Genes: k141_108775_1428_2378
2. Glycerol:NAD+ oxidoreductase, EC 1.1.1.21, 1.1.1.139
   NAD + Glycerol <=> H+ + NADH + D-Glyceraldehyde  (cytosol)
   Genes: k141_104881_1217_2086
Subsystem: ethanolamine utilization

1. acetyl-CoA:phosphate acetyltransferase, EC 2.3.1.8
   Phosphate + Acetyl-CoA <=> CoA + Acetylphosphate  (cytosol)
   Genes: k141_108775_1428_2378
Subsystem: sulfoacetaldehyde degradation I

1. acetyl-CoA:phosphate acetyltransferase, EC 2.3.1.8
   Phosphate + Acetyl-CoA <=> CoA + Acetylphosphate  (cytosol)
   Genes: k141_108775_1428_2378
Subsystem: pyruvate fermentation to acetate II

1. acetyl-CoA:phosphate acetyltransferase, EC 2.3.1.8
   Phosphate + Acetyl-CoA <=> CoA + Acetylphosphate  (cytosol)
   Genes: k141_108775_1428_2378
Subsystem: sulfolactate degradation II

1. acetyl-CoA:phosphate acetyltransferase, EC 2.3.1.8
   Phosphate + Acetyl-CoA <=> CoA + Acetylphosphate  (cytosol)
   Genes: k141_108775_1428_2378
Subsystem: (S)-lactate fermentation to propanoate, acetate and hydrogen

1. UTP:alpha-D-glucose-1-phosphate uridylyltransferase, EC 2.7.7.64, 2.7.7.9
   UTP + Glucose-1-phosphate <=> PPi + UDP-glucose  (cytosol)
   Genes: k141_62255_1092_1778
Subsystem: sucrose degradation II (sucrose synthase)

1. UTP:alpha-D-glucose-1-phosphate uridylyltransferase, EC 2.7.7.64, 2.7.7.9
   UTP + Glucose-1-phosphate <=> PPi + UDP-glucose  (cytosol)
   Genes: k141_62255_1092_1778
Subsystem: UDP-alpha-D-glucose biosynthesis I

1. UTP:alpha-D-glucose-1-phosphate uridylyltransferase, EC 2.7.7.64, 2.7.7.9
   UTP + Glucose-1-phosphate <=> PPi + UDP-glucose  (cytosol)
   Genes: k141_62255_1092_1778
Subsystem: type I lipoteichoic acid biosynthesis (S. aureus)

1. acetyl-CoA:oxaloacetate C-acetyltransferase (thioester-hydrolysing), EC 2.3.3.3, 2.3.3.16, 2.3.3.1, 4.1.3.7
   H2O + Acetyl-CoA + Oxaloacetate => H+ + CoA + Citrate  (cytosol)
   Genes: k141_43646_1701_367
Subsystem: glyoxylate cycle

1. alanine racemase, EC 5.1.1.10, 5.1.1.1
   L-Alanine <=> D-Alanine  (cytosol)
   Genes: k141_41895_213_1334
Subsystem: L-alanine degradation I

1. alanine racemase, EC 5.1.1.10, 5.1.1.1
   L-Alanine <=> D-Alanine  (cytosol)
   Genes: k141_41895_213_1334
Subsystem: ansatrienin biosynthesis

1. alanine racemase, EC 5.1.1.10, 5.1.1.1
   L-Alanine <=> D-Alanine  (cytosol)
   Genes: k141_41895_213_1334
Subsystem: PWY-8072

1. UDP-N-acetyl-D-glucosamine 4-epimerase, EC 5.1.3.7
   UDP-N-acetylglucosamine <=> UDP-N-acetyl-D-galactosamine  (cytosol)
   Genes: k141_72812_4065_3082
Subsystem: UDP-N-acetyl-D-galactosamine biosynthesis I

1. UDP-N-acetyl-D-glucosamine 4-epimerase, EC 5.1.3.7
   UDP-N-acetylglucosamine <=> UDP-N-acetyl-D-galactosamine  (cytosol)
   Genes: k141_72812_4065_3082
Subsystem: teichuronic acid biosynthesis (B. subtilis 168)

1. L-Asparagine amidohydrolase, EC 3.5.1.1
   H2O + L-Asparagine => NH3 + L-Aspartate  (cytosol)
   Genes: k141_117723_156_1133
Subsystem: L-asparagine degradation I

1. L-Asparagine amidohydrolase, EC 3.5.1.1
   H2O + L-Asparagine => NH3 + L-Aspartate  (cytosol)
   Genes: k141_117723_156_1133
Subsystem: PWY-8402

1. L-Arginine iminohydrolase, EC 3.5.3.6
   H2O + L-Arginine => NH3 + Citrulline  (cytosol)
   Genes: k141_84600_1240_5
Subsystem: L-ornithine degradation II (Stickland reaction)

1. L-Arginine iminohydrolase, EC 3.5.3.6
   H2O + L-Arginine => NH3 + Citrulline  (cytosol)
   Genes: k141_84600_1240_5
Subsystem: PWY-8187

1. L-Arginine iminohydrolase, EC 3.5.3.6
   H2O + L-Arginine => NH3 + Citrulline  (cytosol)
   Genes: k141_84600_1240_5
Subsystem: Dummy subsystem

1. 2-Phosphonoacetaldehyde phosphonohydrolase, EC 3.11.1.1
   H2O + Phosphonoacetaldehyde => Phosphate + H+ + Acetaldehyde  (cytosol)
   Genes: k141_61680_1640_861
Subsystem: 2-aminoethylphosphonate degradation I

1. diphosphate:D-fructose-6-phosphate 1-phosphotransferase, EC 2.7.1.90
   PPi + D-fructose-6-phosphate => Phosphate + H+ + D-fructose-1,6-bisphosphate  (cytosol)
   Genes: k141_80551_49_1701
2. diphosphate:beta-D-fructose-6-phosphate 1-phosphotransferase, EC 2.7.1.90
   PPi + 6-O-phosphonato-beta-D-fructofuranose => Phosphate + H+ + 1,6-di-O-phosphonato-beta-D-fructofuranose  (cytosol)
   Genes: k141_80551_49_1701
Subsystem: pentose phosphate pathway (non-oxidative branch) II

1. sn-Glycerol-3-phosphate:NAD+ 2-oxidoreductase, EC 1.1.1.94
   H+ + NADH + Glycerone-phosphate => NAD + Glycerol-3-phosphate  (cytosol)
   Genes: k141_34559_2928_1942
2. sn-Glycerol-3-phosphate:NADP+ 2-oxidoreductase, EC 1.1.1.94
   H+ + NADPH + Glycerone-phosphate => NADP + Glycerol-3-phosphate  (cytosol)
   Genes: k141_34559_2928_1942
Subsystem: CDP-diacylglycerol biosynthesis II

1. sn-Glycerol-3-phosphate:NAD+ 2-oxidoreductase, EC 1.1.1.94
   H+ + NADH + Glycerone-phosphate => NAD + Glycerol-3-phosphate  (cytosol)
   Genes: k141_34559_2928_1942
2. sn-Glycerol-3-phosphate:NADP+ 2-oxidoreductase, EC 1.1.1.94
   H+ + NADPH + Glycerone-phosphate => NADP + Glycerol-3-phosphate  (cytosol)
   Genes: k141_34559_2928_1942
Subsystem: CDP-diacylglycerol biosynthesis I

1. sn-Glycerol-3-phosphate:NAD+ 2-oxidoreductase, EC 1.1.1.94
   H+ + NADH + Glycerone-phosphate => NAD + Glycerol-3-phosphate  (cytosol)
   Genes: k141_34559_2928_1942
2. sn-Glycerol-3-phosphate:NADP+ 2-oxidoreductase, EC 1.1.1.94
   H+ + NADPH + Glycerone-phosphate => NADP + Glycerol-3-phosphate  (cytosol)
   Genes: k141_34559_2928_1942
Subsystem: CDP-diacylglycerol biosynthesis III

1. sn-Glycerol-3-phosphate:NAD+ 2-oxidoreductase, EC 1.1.1.94
   H+ + NADH + Glycerone-phosphate => NAD + Glycerol-3-phosphate  (cytosol)
   Genes: k141_34559_2928_1942
Subsystem: 1,3-propanediol biosynthesis (engineered)

1. sn-Glycerol-3-phosphate:NAD+ 2-oxidoreductase, EC 1.1.1.94
   H+ + NADH + Glycerone-phosphate => NAD + Glycerol-3-phosphate  (cytosol)
   Genes: k141_34559_2928_1942
2. sn-Glycerol-3-phosphate:NADP+ 2-oxidoreductase, EC 1.1.1.94
   H+ + NADPH + Glycerone-phosphate => NADP + Glycerol-3-phosphate  (cytosol)
   Genes: k141_34559_2928_1942
Subsystem: glucosylglycerol biosynthesis

1. L-cysteinylglycine dipeptidase, EC 3.4.13.18
   H2O + Cys-Gly => Glycine + L-Cysteine  (cytosol)
   Genes: k141_21362_1879_503
Subsystem: PWY3

1. propanoyl-CoA:phosphate propanoyltransferase, EC 2.3.1.222
   Phosphate + Propionyl-CoA <=> CoA + Propionyl phosphate  (cytosol)
   Genes: k141_108775_1419_2366
Subsystem: L-threonine degradation I

1. propanoyl-CoA:phosphate propanoyltransferase, EC 2.3.1.222
   Phosphate + Propionyl-CoA <=> CoA + Propionyl phosphate  (cytosol)
   Genes: k141_108775_1419_2366
2. Glycerol:NAD+ oxidoreductase, EC 1.1.1.21, 1.1.1.139
   NAD + Glycerol <=> H+ + NADH + D-Glyceraldehyde  (cytosol)
   Genes: k141_104881_1217_2086
Subsystem: (S)-propane-1,2-diol degradation

1. 5,10-Methylenetetrahydrofolate:glycine hydroxymethyltransferase, EC 2.1.2.1
   H2O + Glycine + 5-10-Methylenetetrahydrofolate <=> L-Serine + Tetrahydrofolate  (cytosol)
   Genes: k141_3938_1483_743
2. 5,10-methylenetetrahydromethanopterin:glycine hydroxymethyltransferase, EC 2.1.2.1
   L-Serine + H4MPT => H2O + Glycine + 5,10-Methylenetetrahydromethanopterin  (cytosol)
   Genes: k141_3938_1483_743 Closed in the default model.
Subsystem: glycine biosynthesis I

1. 5,10-Methylenetetrahydrofolate:glycine hydroxymethyltransferase, EC 2.1.2.1
   H2O + Glycine + 5-10-Methylenetetrahydrofolate <=> L-Serine + Tetrahydrofolate  (cytosol)
   Genes: k141_3938_1483_743
2. 5,10-methylenetetrahydromethanopterin:glycine hydroxymethyltransferase, EC 2.1.2.1
   L-Serine + H4MPT => H2O + Glycine + 5,10-Methylenetetrahydromethanopterin  (cytosol)
   Genes: k141_3938_1483_743 Closed in the default model.
Subsystem: folate polyglutamylation

1. 5,10-Methylenetetrahydrofolate:glycine hydroxymethyltransferase, EC 2.1.2.1
   H2O + Glycine + 5-10-Methylenetetrahydrofolate <=> L-Serine + Tetrahydrofolate  (cytosol)
   Genes: k141_3938_1483_743
2. 5,10-methylenetetrahydromethanopterin:glycine hydroxymethyltransferase, EC 2.1.2.1
   L-Serine + H4MPT => H2O + Glycine + 5,10-Methylenetetrahydromethanopterin  (cytosol)
   Genes: k141_3938_1483_743 Closed in the default model.
Subsystem: glycine betaine degradation I

1. 5,10-Methylenetetrahydrofolate:glycine hydroxymethyltransferase, EC 2.1.2.1
   H2O + Glycine + 5-10-Methylenetetrahydrofolate <=> L-Serine + Tetrahydrofolate  (cytosol)
   Genes: k141_3938_1483_743
2. 5,10-methylenetetrahydromethanopterin:glycine hydroxymethyltransferase, EC 2.1.2.1
   L-Serine + H4MPT => H2O + Glycine + 5,10-Methylenetetrahydromethanopterin  (cytosol)
   Genes: k141_3938_1483_743 Closed in the default model.
Subsystem: glycine betaine degradation III

1. 5,10-Methylenetetrahydrofolate:glycine hydroxymethyltransferase, EC 2.1.2.1
   H2O + Glycine + 5-10-Methylenetetrahydrofolate <=> L-Serine + Tetrahydrofolate  (cytosol)
   Genes: k141_3938_1483_743
2. 5,10-methylenetetrahydromethanopterin:glycine hydroxymethyltransferase, EC 2.1.2.1
   L-Serine + H4MPT => H2O + Glycine + 5,10-Methylenetetrahydromethanopterin  (cytosol)
   Genes: k141_3938_1483_743 Closed in the default model.
Subsystem: photorespiration II

1. UMP:diphosphate phospho-alpha-D-ribosyltransferase, EC 2.4.2.9
   PRPP + Uracil => PPi + H+ + UMP  (cytosol)
   Genes: k141_107999_1242_628
Subsystem: pyrimidine nucleobases salvage I

1. ATP:choline phosphotransferase, EC 2.7.1.32
   ATP + Choline => H+ + ADP + Phosphocholine  (cytosol)
   Genes: k141_56056_981_2561
Subsystem: prenylated FMNH2 biosynthesis

1. Glycerol:NAD+ oxidoreductase, EC 1.1.1.21, 1.1.1.139
   NAD + Glycerol <=> H+ + NADH + D-Glyceraldehyde  (cytosol)
   Genes: k141_104881_1217_2086
Subsystem: ethanol degradation I

1. Glycerol:NAD+ oxidoreductase, EC 1.1.1.21, 1.1.1.139
   NAD + Glycerol <=> H+ + NADH + D-Glyceraldehyde  (cytosol)
   Genes: k141_104881_1217_2086
Subsystem: L-tryptophan degradation V (side chain pathway)

1. Glycerol:NAD+ oxidoreductase, EC 1.1.1.21, 1.1.1.139
   NAD + Glycerol <=> H+ + NADH + D-Glyceraldehyde  (cytosol)
   Genes: k141_104881_1217_2086
Subsystem: L-valine degradation II

1. Glycerol:NAD+ oxidoreductase, EC 1.1.1.21, 1.1.1.139
   NAD + Glycerol <=> H+ + NADH + D-Glyceraldehyde  (cytosol)
   Genes: k141_104881_1217_2086
Subsystem: pyruvate fermentation to ethanol I

1. Glycerol:NAD+ oxidoreductase, EC 1.1.1.21, 1.1.1.139
   NAD + Glycerol <=> H+ + NADH + D-Glyceraldehyde  (cytosol)
   Genes: k141_104881_1217_2086
Subsystem: pyruvate fermentation to ethanol II

1. Glycerol:NAD+ oxidoreductase, EC 1.1.1.21, 1.1.1.139
   NAD + Glycerol <=> H+ + NADH + D-Glyceraldehyde  (cytosol)
   Genes: k141_104881_1217_2086
Subsystem: pyruvate fermentation to ethanol III

1. Glycerol:NAD+ oxidoreductase, EC 1.1.1.21, 1.1.1.139
   NAD + Glycerol <=> H+ + NADH + D-Glyceraldehyde  (cytosol)
   Genes: k141_104881_1217_2086
Subsystem: ethanol degradation II

1. Glycerol:NAD+ oxidoreductase, EC 1.1.1.21, 1.1.1.139
   NAD + Glycerol <=> H+ + NADH + D-Glyceraldehyde  (cytosol)
   Genes: k141_104881_1217_2086
Subsystem: pyruvate fermentation to isobutanol (engineered)

1. ATP:D-ribose-5-phosphate diphosphotransferase, EC 2.7.6.1
   ATP + ribose-5-phosphate => H+ + AMP + PRPP  (cytosol)
   Genes: k141_14514_2143_1235
2. ATP:D-ribose-5-phosphate diphosphotransferase, EC 2.7.6.1
   ATP + alpha-D-Ribose 5-phosphate => H+ + AMP + PRPP  (cytosol)
   Genes: k141_14514_2143_1235
Subsystem: PRPP biosynthesis

1. D-Glyceraldehyde-3-phosphate:NADP+ oxidoreductase(phosphorylating), EC 1.2.1.13
   H+ + NADPH + 1,3-Bisphospho-D-glycerate => Phosphate + NADP + Glyceraldehyde3-phosphate  (cytosol)
   Genes: k141_52223_1852_887
Subsystem: Calvin-Benson-Bassham cycle

1. 2-deoxy-D-ribose-5-phosphate acetaldehyde-lyase (D-glyceraldehyde-3-phosphate-forming), EC 4.1.2.4
   deoxyribose-5-phosphate <=> Acetaldehyde + Glyceraldehyde3-phosphate  (cytosol)
   Genes: k141_59805_3582_2926
Subsystem: 2'-deoxy-alpha-D-ribose 1-phosphate degradation

1. 2-deoxy-D-ribose-5-phosphate acetaldehyde-lyase (D-glyceraldehyde-3-phosphate-forming), EC 4.1.2.4
   deoxyribose-5-phosphate <=> Acetaldehyde + Glyceraldehyde3-phosphate  (cytosol)
   Genes: k141_59805_3582_2926
Subsystem: 2-deoxy-D-ribose degradation I

1. 5,10-methylenetetrahydrofolate:NADP+ oxidoreductase, EC 1.5.1.5
   NADP + 5-10-Methylenetetrahydrofolate <=> NADPH + 5-10-Methenyltetrahydrofolate  (cytosol)
   Genes: k141_14773_2994_2344
2. 5,10-Methenyltetrahydrofolate 5-hydrolase(decyclizing), EC 3.5.4.9
   H2O + 5-10-Methenyltetrahydrofolate <=> H+ + 10-Formyltetrahydrofolate  (cytosol)
   Genes: k141_14773_2994_2344
Subsystem: reductive acetyl coenzyme A pathway I (homoacetogenic bacteria)

1. 5,10-methylenetetrahydrofolate:NADP+ oxidoreductase, EC 1.5.1.5
   NADP + 5-10-Methylenetetrahydrofolate <=> NADPH + 5-10-Methenyltetrahydrofolate  (cytosol)
   Genes: k141_14773_2994_2344
2. 5,10-Methenyltetrahydrofolate 5-hydrolase(decyclizing), EC 3.5.4.9
   H2O + 5-10-Methenyltetrahydrofolate <=> H+ + 10-Formyltetrahydrofolate  (cytosol)
   Genes: k141_14773_2994_2344
Subsystem: formate assimilation into 5,10-methylenetetrahydrofolate

1. 5,10-methylenetetrahydrofolate:NADP+ oxidoreductase, EC 1.5.1.5
   NADP + 5-10-Methylenetetrahydrofolate <=> NADPH + 5-10-Methenyltetrahydrofolate  (cytosol)
   Genes: k141_14773_2994_2344
2. 5,10-Methenyltetrahydrofolate 5-hydrolase(decyclizing), EC 3.5.4.9
   H2O + 5-10-Methenyltetrahydrofolate <=> H+ + 10-Formyltetrahydrofolate  (cytosol)
   Genes: k141_14773_2994_2344
Subsystem: formaldehyde oxidation VII (THF pathway)

1. 5,10-methylenetetrahydrofolate:NADP+ oxidoreductase, EC 1.5.1.5
   NADP + 5-10-Methylenetetrahydrofolate <=> NADPH + 5-10-Methenyltetrahydrofolate  (cytosol)
   Genes: k141_14773_2994_2344
2. 5,10-Methenyltetrahydrofolate 5-hydrolase(decyclizing), EC 3.5.4.9
   H2O + 5-10-Methenyltetrahydrofolate <=> H+ + 10-Formyltetrahydrofolate  (cytosol)
   Genes: k141_14773_2994_2344
Subsystem: reductive glycine pathway of autotrophic CO2 fixation

1. 5,10-methylenetetrahydrofolate:NADP+ oxidoreductase, EC 1.5.1.5
   NADP + 5-10-Methylenetetrahydrofolate <=> NADPH + 5-10-Methenyltetrahydrofolate  (cytosol)
   Genes: k141_14773_2994_2344
2. 5,10-Methenyltetrahydrofolate 5-hydrolase(decyclizing), EC 3.5.4.9
   H2O + 5-10-Methenyltetrahydrofolate <=> H+ + 10-Formyltetrahydrofolate  (cytosol)
   Genes: k141_14773_2994_2344
Subsystem: LWP-GS

1. UDP-L-arabinose 4-epimerase, EC 5.1.3.5
   UDP-L-arabinose <=> UDP-xylose  (cytosol)
   Genes: k141_72812_4065_3082
Subsystem: UDP-beta-L-arabinose biosynthesis I (from UDP-alpha-D-xylose)

1. 6-Phospho-D-gluconate:NADP+ 2-oxidoreductase (decarboxylating), EC 1.1.1.44
   NADP + 6-Phospho-D-gluconate => CO2 + NADPH + D-Ribulose5-phosphate  (cytosol)
   Genes: k141_35364_1136_3
2. rxn11040, EC 1.1.1.44
   NAD + 6-Phospho-D-gluconate => CO2 + NADH + D-Ribulose5-phosphate  (cytosol)
   Genes: k141_35364_1136_3
Subsystem: pentose phosphate pathway (oxidative branch) I

1. ATP:dAMP phosphotransferase, EC 2.7.4.3
   H+ + ATP + dAMP <=> ADP + dADP  (cytosol)
   Genes: k141_67792_696_1319
2. ATP:dTMP phosphotransferase, EC 2.7.4.12, 2.7.4.13, 2.7.4.9
   H+ + ATP + dTMP <=> ADP + dTDP  (cytosol)
   Genes: k141_46433_1441_848
Subsystem: purine deoxyribonucleosides salvage

1. 5,10-Methenyltetrahydrofolate 5-hydrolase(decyclizing), EC 3.5.4.9
   H2O + 5-10-Methenyltetrahydrofolate <=> H+ + 10-Formyltetrahydrofolate  (cytosol)
   Genes: k141_14773_2994_2344
2. acetyl-phosphate ammonia:thioredoxin disulfide oxidoreductase(glycine-forming), EC 1.21.4.2
   Phosphate + H+ + Glycine + trdrd => H2O + NH3 + Acetylphosphate + trdox  (cytosol)
Subsystem: purine nucleobases degradation I (anaerobic)

1. 5,10-Methenyltetrahydrofolate 5-hydrolase(decyclizing), EC 3.5.4.9
   H2O + 5-10-Methenyltetrahydrofolate <=> H+ + 10-Formyltetrahydrofolate  (cytosol)
   Genes: k141_14773_2994_2344
Subsystem: tetrahydrofolate salvage from 5,10-methenyltetrahydrofolate

1. Phosphoenolpyruvate:3-phosphoshikimate 5-O-(1-carboxyvinyl)-transferase, EC 2.5.1.19
   Phosphoenolpyruvate + 3-phosphoshikimate <=> Phosphate + 5-O--1-Carboxyvinyl-3-phosphoshikimate  (cytosol)
   Genes: k141_64083_125_1363
2. 5-O-(1-Carboxyvinyl)-3-phosphoshikimate phosphate-lyase (chorismate-forming), EC 4.2.3.5, 4.6.1.4
   5-O--1-Carboxyvinyl-3-phosphoshikimate => Phosphate + Chorismate  (cytosol)
   Genes: k141_105175_2104_1001
Subsystem: chorismate biosynthesis from 3-dehydroquinate

1. D-erythrose 4-phosphate:NAD+ oxidoreductase, EC 1.2.1.72
   H2O + NAD + D-Erythrose4-phosphate <=> 2 H+ + NADH + 4-Phosphoerythronate  (cytosol)
   Genes: k141_52223_1852_887
Subsystem: pyridoxal 5'-phosphate biosynthesis I

1. Phosphoenolpyruvate:D-erythrose-4-phosphate C-(1-carboxyvinyl)transferase (phosphate hydrolysing, 2-carboxy-2-oxoethyl-forming), EC 2.5.1.54, 4.1.2.15
   H2O + Phosphoenolpyruvate + D-Erythrose4-phosphate => Phosphate + DAHP  (cytosol)
   Genes: k141_105175_971_3
2. 2-Dehydro-3-deoxy-D-arabino-heptonate 7-phosphate phosphate-lyase (cyclyzing), EC 4.2.3.4, 4.6.1.3
   DAHP => Phosphate + 5-Dehydroquinate  (cytosol)
   Genes: k141_105175_3111_2119
Subsystem: 3-dehydroquinate biosynthesis I

1. Uridine:phosphate alpha-D-ribosyltransferase, EC 2.4.2.2, 2.4.2.3
   Phosphate + Uridine <=> Uracil + Ribose 1-phosphate  (cytosol)
   Genes: k141_67132_753_1946
2. 5-fluorouridine:phosphate alpha-D-ribosyltransferase, EC 2.4.2.2, 2.4.2.3
   Ribose 1-phosphate + 5-FU <=> Phosphate + 5-Fluorouridine  (cytosol)
   Genes: k141_67132_753_1946
Subsystem: pyrimidine ribonucleosides degradation

1. CTP:choline-phosphate cytidylyltransferase, EC 2.7.7.15
   CTP + Phosphocholine <=> PPi + CDPcholine  (cytosol)
   Genes: k141_56056_981_2561
2. CTP:choline-phosphate cytidylyltransferase, EC 2.7.7.15
   CTP + 2-Trimethylaminoethylphosphonate <=> PPi + CMP-2-trimethylaminoethylphosphonate  (cytosol)
   Genes: k141_56056_981_2561
Subsystem: choline biosynthesis III

1. ATP:dTMP phosphotransferase, EC 2.7.4.12, 2.7.4.13, 2.7.4.9
   H+ + ATP + dTMP <=> ADP + dTDP  (cytosol)
   Genes: k141_46433_1441_848
2. ATP:dUMP phosphotransferase, EC 2.7.4.12, 2.7.4.13, 2.7.4.9
   H+ + ATP + dUMP <=> ADP + dUDP  (cytosol)
   Genes: k141_46433_1441_848
Subsystem: pyrimidine deoxyribonucleotides de novo biosynthesis III

1. ATP:dTMP phosphotransferase, EC 2.7.4.12, 2.7.4.13, 2.7.4.9
   H+ + ATP + dTMP <=> ADP + dTDP  (cytosol)
   Genes: k141_46433_1441_848
2. ATP:dUMP phosphotransferase, EC 2.7.4.12, 2.7.4.13, 2.7.4.9
   H+ + ATP + dUMP <=> ADP + dUDP  (cytosol)
   Genes: k141_46433_1441_848
Subsystem: pyrimidine deoxyribonucleotides de novo biosynthesis I

1. ATP:dTMP phosphotransferase, EC 2.7.4.12, 2.7.4.13, 2.7.4.9
   H+ + ATP + dTMP <=> ADP + dTDP  (cytosol)
   Genes: k141_46433_1441_848
2. ATP:dUMP phosphotransferase, EC 2.7.4.12, 2.7.4.13, 2.7.4.9
   H+ + ATP + dUMP <=> ADP + dUDP  (cytosol)
   Genes: k141_46433_1441_848
Subsystem: pyrimidine deoxyribonucleotides de novo biosynthesis II

1. ATP:dTMP phosphotransferase, EC 2.7.4.12, 2.7.4.13, 2.7.4.9
   H+ + ATP + dTMP <=> ADP + dTDP  (cytosol)
   Genes: k141_46433_1441_848
2. ATP:dUMP phosphotransferase, EC 2.7.4.12, 2.7.4.13, 2.7.4.9
   H+ + ATP + dUMP <=> ADP + dUDP  (cytosol)
   Genes: k141_46433_1441_848
Subsystem: pyrimidine deoxyribonucleotide phosphorylation

1. ATP:dTMP phosphotransferase, EC 2.7.4.12, 2.7.4.13, 2.7.4.9
   H+ + ATP + dTMP <=> ADP + dTDP  (cytosol)
   Genes: k141_46433_1441_848
2. ATP:dUMP phosphotransferase, EC 2.7.4.12, 2.7.4.13, 2.7.4.9
   H+ + ATP + dUMP <=> ADP + dUDP  (cytosol)
   Genes: k141_46433_1441_848
Subsystem: pyrimidine deoxyribonucleotides biosynthesis from CTP

1. L-Aspartate-4-semialdehyde hydro-lyase (adding pyruvate and cyclizing), EC 4.3.3.7, 4.2.1.52
   Pyruvate + L-Aspartate4-semialdehyde => H2O + H+ + (2S,4S)-4-Hydroxy-2,3,4,5-tetrahydrodipicolinate  (cytosol)
   Genes: k141_65970_1576_683
Subsystem: L-lysine biosynthesis I

1. L-Aspartate-4-semialdehyde hydro-lyase (adding pyruvate and cyclizing), EC 4.3.3.7, 4.2.1.52
   Pyruvate + L-Aspartate4-semialdehyde => H2O + H+ + (2S,4S)-4-Hydroxy-2,3,4,5-tetrahydrodipicolinate  (cytosol)
   Genes: k141_65970_1576_683
Subsystem: L-lysine biosynthesis II

1. L-Aspartate-4-semialdehyde hydro-lyase (adding pyruvate and cyclizing), EC 4.3.3.7, 4.2.1.52
   Pyruvate + L-Aspartate4-semialdehyde => H2O + H+ + (2S,4S)-4-Hydroxy-2,3,4,5-tetrahydrodipicolinate  (cytosol)
   Genes: k141_65970_1576_683
Subsystem: L-lysine biosynthesis III

1. L-Aspartate-4-semialdehyde hydro-lyase (adding pyruvate and cyclizing), EC 4.3.3.7, 4.2.1.52
   Pyruvate + L-Aspartate4-semialdehyde => H2O + H+ + (2S,4S)-4-Hydroxy-2,3,4,5-tetrahydrodipicolinate  (cytosol)
   Genes: k141_65970_1576_683
Subsystem: L-lysine biosynthesis VI

1. L-Aspartate-4-semialdehyde hydro-lyase (adding pyruvate and cyclizing), EC 4.3.3.7, 4.2.1.52
   Pyruvate + L-Aspartate4-semialdehyde => H2O + H+ + (2S,4S)-4-Hydroxy-2,3,4,5-tetrahydrodipicolinate  (cytosol)
   Genes: k141_65970_1576_683
Subsystem: dipicolinate biosynthesis

1. Glutaryl-CoA:(acceptor) 2,3-oxidoreductase (decarboxylating), EC 1.3.8.6
   H+ + FAD + Glutaryl-CoA => CO2 + Crotonyl-CoA + FADH2  (cytosol)
   Genes: k141_42387_794_1642
2. (S)-3-hydroxyacyl-CoA:NAD+ oxidoreductase, EC 1.1.1.157
   H+ + NADH + 3-Oxoadipyl-CoA => NAD + (3S)-3-Hydroxyadipyl-CoA  (cytosol)
   Genes: k141_75208_868_1632
Subsystem: glutaryl-CoA degradation

1. Propane-1,2-diol:NAD+ 1-oxidoreductase, EC 1.1.1.21, 1.1.1.139
   NADP + 1,2-Propanediol <=> H+ + NADPH + Lactaldehyde  (cytosol)
   Genes: k141_104881_1217_2086
2. Propane-1,2-diol:NAD+ 1-oxidoreductase, EC 1.1.1.21, 1.1.1.139
   NADP + (2S)-propane-1,2-diol <=> H+ + NADPH + L-Lactaldehyde  (cytosol)
   Genes: k141_104881_1217_2086
Subsystem: 1,2-propanediol biosynthesis from lactate (engineered)

1. UDP-N-acetylmuramoyl-L-alanine:D-glutamate ligase(ADP-forming), EC 6.3.2.9
   ATP + D-Glutamate + UDP-N-acetylmuramoyl-L-alanine => Phosphate + H+ + ADP + UDP-N-acetylmuramoyl-L-alanyl-D-glutamate  (cytosol)
   Genes: k141_115017_131_1414
Subsystem: UDP-N-acetylmuramoyl-pentapeptide biosynthesis II (lysine-containing)

1. UDP-N-acetylmuramoyl-L-alanine:D-glutamate ligase(ADP-forming), EC 6.3.2.9
   ATP + D-Glutamate + UDP-N-acetylmuramoyl-L-alanine => Phosphate + H+ + ADP + UDP-N-acetylmuramoyl-L-alanyl-D-glutamate  (cytosol)
   Genes: k141_115017_131_1414
2. UDP-N-acetylmuramoyl-L-alanyl-D-glutamate:(L)-meso-2,6-diaminoheptanedioate gamma-ligase (ADP-forming), EC 6.3.2.13
   ATP + UDP-N-acetylmuramoyl-L-alanyl-D-glutamate + meso-2,6-Diaminopimelate => Phosphate + H+ + ADP + UDP-N-acetylmuramoyl-L-alanyl-D-gamma-glutamyl-meso-2-6-diaminopimelate  (cytosol)
   Genes: k141_16971_2087_708
Subsystem: UDP-N-acetylmuramoyl-pentapeptide biosynthesis I (meso-diaminopimelate containing)

1. UDP-N-acetylmuramoyl-L-alanine:D-glutamate ligase(ADP-forming), EC 6.3.2.9
   ATP + D-Glutamate + UDP-N-acetylmuramoyl-L-alanine => Phosphate + H+ + ADP + UDP-N-acetylmuramoyl-L-alanyl-D-glutamate  (cytosol)
   Genes: k141_115017_131_1414
2. UDP-N-acetylmuramoyl-L-alanyl-D-glutamate:(L)-meso-2,6-diaminoheptanedioate gamma-ligase (ADP-forming), EC 6.3.2.13
   ATP + UDP-N-acetylmuramoyl-L-alanyl-D-glutamate + meso-2,6-Diaminopimelate => Phosphate + H+ + ADP + UDP-N-acetylmuramoyl-L-alanyl-D-gamma-glutamyl-meso-2-6-diaminopimelate  (cytosol)
   Genes: k141_16971_2087_708
Subsystem: PEPTIDOGLYCANSYN-PWY2

1. UDP-N-acetylmuramoyl-L-alanyl-D-glutamate:(L)-meso-2,6-diaminoheptanedioate gamma-ligase (ADP-forming), EC 6.3.2.13
   ATP + UDP-N-acetylmuramoyl-L-alanyl-D-glutamate + meso-2,6-Diaminopimelate => Phosphate + H+ + ADP + UDP-N-acetylmuramoyl-L-alanyl-D-gamma-glutamyl-meso-2-6-diaminopimelate  (cytosol)
   Genes: k141_16971_2087_708
Subsystem: UDP-N-acetylmuramoyl-pentapeptide biosynthesis III (meso-diaminopimelate containing)

1. 2-methyl-branched-chain-acyl-CoA:NAD+ 2-oxidoreductase, EC 1.3.8.5, 1.3.1.52
   H+ + NADH + Tiglyl-CoA => NAD + 2-Methylbutyryl-CoA  (cytosol)
   Genes: k141_42387_794_1642
Subsystem: L-isoleucine degradation I

1. 2-methyl-branched-chain-acyl-CoA:NAD+ 2-oxidoreductase, EC 1.3.8.5, 1.3.1.52
   H+ + NADH + Tiglyl-CoA => NAD + 2-Methylbutyryl-CoA  (cytosol)
   Genes: k141_42387_794_1642
Subsystem: L-valine degradation I

1. 3alpha-Hydroxy-5beta-cholanate:NAD+ oxidoreductase, EC 1.1.1.52
   NAD + Lithocholate <=> H+ + NADH + 3-Oxo-5beta-cholanate  (cytosol)
   Genes: k141_56742_2_1435
2. 3alpha-hydroxycholanate dehydrogenase (NAD+) utilizing DCA, EC 1.1.1.52
   NAD + Deoxycholate <=> H+ + NADH + (5beta,12alpha)-12-hydroxy-3-oxocholan-24-oate  (cytosol)
   Genes: k141_56742_2_1435
Subsystem: ISOBILE-BIOSYN